# Styrene degradation - Novibacillus thermophilus
KEGG pathway ntr00643
Organism: Novibacillus thermophilus (Prokaryotes > Bacteria > Bacilli > Novibacillus)
Genes are placed on KEGG's reference pathway by orthology. The organism may not use every step.
Class: Metabolism > Xenobiotics biodegradation and metabolism

Reactions:
* Acrylamide => Acrylic acid. Acrylic acid + Ammonia <=> Acrylamide + H2O (R05551, EC 3.5.1.4). Catalysed by amidase: B0W44_08300.
* 3-Vinylcatechol => 2-Hydroxy-6-oxoocta-2,4,7-trienoate. 3-Vinylcatechol + Oxygen <=> 2-Hydroxy-6-oxoocta-2,4,7-trienoate (R05404, EC 1.13.11.2). Catalysed by catechol 2,3-dioxygenase: B0W44_16835.
* 2-Phenylacetamide => Phenylacetic acid. 2-Phenylacetamide + H2O <=> Phenylacetic acid + Ammonia (R02540, EC 3.5.1.4). Catalysed by amidase: B0W44_08300.
* Phenylacetonitrile => Phenylacetic acid. Phenylacetonitrile + 2 H2O <=> Phenylacetic acid + Ammonia (R07855, EC 3.5.5.1). Catalysed by nitrilase: B0W44_13885.
